Fatty acid elongation - Bicyclus anynana (squinting bush brown)
KEGG pathway bany00062
Organism: Bicyclus anynana (squinting bush brown) (Eukaryotes > Animals > Insects > Lepidoptera)
Derived from the reference map by orthology, which does not show that the pathway is active here.
Class: Metabolism > Lipid metabolism

Fatty acid elongation in mitochondria (module M00085, complete in this genome):
Step 1: Acyl-CoA + Acetyl-CoA => 3-Oxoacyl-CoA. Acyl-CoA + Acetyl-CoA <=> CoA + 3-Oxoacyl-CoA (R00391, EC 2.3.1.16). Catalysed by acetyl-CoA acyltransferase 2: 112047648, 112047649, yip2 (112047650); acetyl-CoA acyltransferase: Mtpbeta (112050260).
Step 2: 3-Oxoacyl-CoA <=> (3S)-3-Hydroxyacyl-CoA. (3S)-3-Hydroxyacyl-CoA + NAD+ <=> 3-Oxoacyl-CoA + NADH + H+ (R01778, EC 1.1.1.211, 1.1.1.35). Catalysed by 3-hydroxyacyl-CoA dehydrogenase: 3HCD (112044069), 112044079; enoyl-CoA hydratase / long-chain 3-hydroxyacyl-CoA dehydrogenase: Mtpalpha (112051091).
Step 3: (3S)-3-Hydroxyacyl-CoA <=> trans-2,3-Dehydroacyl-CoA. (3S)-3-Hydroxyacyl-CoA <=> trans-2,3-Dehydroacyl-CoA + H2O (R02685, EC 4.2.1.17). Catalysed by enoyl-CoA hydratase: Echs1 (112056603); enoyl-CoA hydratase / long-chain 3-hydroxyacyl-CoA dehydrogenase: Mtpalpha.
Step 4: trans-2,3-Dehydroacyl-CoA => Acyl-CoA. Acyl-CoA + NADP+ <=> trans-2,3-Dehydroacyl-CoA + NADPH + H+ (R07162, EC 1.3.1.38). Catalysed by mitochondrial enoyl-[acyl-carrier protein] reductase / trans-2-enoyl-CoA reductase: 112053435.
Step 5: From the substrate of step 1: Butanoyl-CoA + Acetyl-CoA => 3-Oxohexanoyl-CoA. Acetyl-CoA + Butanoyl-CoA <=> CoA + 3-Oxohexanoyl-CoA (R01177, EC 2.3.1.16). Catalysed by acetyl-CoA acyltransferase 2: 112047648, 112047649, yip2; acetyl-CoA acyltransferase: Mtpbeta.
Step 6: 3-Oxohexanoyl-CoA <=> (S)-Hydroxyhexanoyl-CoA. (S)-Hydroxyhexanoyl-CoA + NAD+ <=> 3-Oxohexanoyl-CoA + NADH + H+ (R04748, EC 1.1.1.211, 1.1.1.35). Catalysed by 3-hydroxyacyl-CoA dehydrogenase: 3HCD, 112044079; enoyl-CoA hydratase / long-chain 3-hydroxyacyl-CoA dehydrogenase: Mtpalpha.
Step 7: (S)-Hydroxyhexanoyl-CoA <=> trans-Hex-2-enoyl-CoA. (S)-Hydroxyhexanoyl-CoA <=> trans-Hex-2-enoyl-CoA + H2O (R04749, EC 4.2.1.17). Catalysed by enoyl-CoA hydratase: Echs1; enoyl-CoA hydratase / long-chain 3-hydroxyacyl-CoA dehydrogenase: Mtpalpha.
Step 8: trans-Hex-2-enoyl-CoA => Hexanoyl-CoA. trans-Hex-2-enoyl-CoA + NADPH + H+ <=> Hexanoyl-CoA + NADP+ (R06985, EC 1.3.1.38). Catalysed by mitochondrial enoyl-[acyl-carrier protein] reductase / trans-2-enoyl-CoA reductase: 112053435.
Step 9: Hexanoyl-CoA + Acetyl-CoA => 3-Oxooctanoyl-CoA. Hexanoyl-CoA + Acetyl-CoA <=> CoA + 3-Oxooctanoyl-CoA (R04747, EC 2.3.1.16). Catalysed by acetyl-CoA acyltransferase 2: 112047648, 112047649, yip2; acetyl-CoA acyltransferase: Mtpbeta.
Step 10: 3-Oxooctanoyl-CoA <=> (S)-3-Hydroxyoctanoyl-CoA. (S)-3-Hydroxyoctanoyl-CoA + NAD+ <=> 3-Oxooctanoyl-CoA + NADH + H+ (R04745, EC 1.1.1.211, 1.1.1.35). Catalysed by 3-hydroxyacyl-CoA dehydrogenase: 3HCD, 112044079; enoyl-CoA hydratase / long-chain 3-hydroxyacyl-CoA dehydrogenase: Mtpalpha.
Step 11: (S)-3-Hydroxyoctanoyl-CoA <=> trans-Oct-2-enoyl-CoA. (S)-3-Hydroxyoctanoyl-CoA <=> trans-Oct-2-enoyl-CoA + H2O (R04746, EC 4.2.1.17). Catalysed by enoyl-CoA hydratase: Echs1; enoyl-CoA hydratase / long-chain 3-hydroxyacyl-CoA dehydrogenase: Mtpalpha.
Step 12: trans-Oct-2-enoyl-CoA => Octanoyl-CoA. Octanoyl-CoA + NADP+ <=> trans-Oct-2-enoyl-CoA + NADPH + H+ (R03776, EC 1.3.1.38). Catalysed by mitochondrial enoyl-[acyl-carrier protein] reductase / trans-2-enoyl-CoA reductase: 112053435.
Step 13: Octanoyl-CoA + Acetyl-CoA => 3-Oxodecanoyl-CoA. Octanoyl-CoA + Acetyl-CoA <=> CoA + 3-Oxodecanoyl-CoA (R03778, EC 2.3.1.16). Catalysed by acetyl-CoA acyltransferase 2: 112047648, 112047649, yip2; acetyl-CoA acyltransferase: Mtpbeta.
Step 14: 3-Oxodecanoyl-CoA <=> (S)-Hydroxydecanoyl-CoA. (S)-Hydroxydecanoyl-CoA + NAD+ <=> 3-Oxodecanoyl-CoA + NADH + H+ (R04743, EC 1.1.1.211, 1.1.1.35). Catalysed by 3-hydroxyacyl-CoA dehydrogenase: 3HCD, 112044079; enoyl-CoA hydratase / long-chain 3-hydroxyacyl-CoA dehydrogenase: Mtpalpha.
Step 15: (S)-Hydroxydecanoyl-CoA <=> trans-Dec-2-enoyl-CoA. (S)-Hydroxydecanoyl-CoA <=> trans-Dec-2-enoyl-CoA + H2O (R04744, EC 4.2.1.17). Catalysed by enoyl-CoA hydratase: Echs1; enoyl-CoA hydratase / long-chain 3-hydroxyacyl-CoA dehydrogenase: Mtpalpha.
Step 16: trans-Dec-2-enoyl-CoA => Decanoyl-CoA. Decanoyl-CoA + NADP+ <=> trans-Dec-2-enoyl-CoA + NADPH + H+ (R04753, EC 1.3.1.38). Catalysed by mitochondrial enoyl-[acyl-carrier protein] reductase / trans-2-enoyl-CoA reductase: 112053435.
Step 17: Decanoyl-CoA + Acetyl-CoA => 3-Oxododecanoyl-CoA. Decanoyl-CoA + Acetyl-CoA <=> CoA + 3-Oxododecanoyl-CoA (R04742, EC 2.3.1.16). Catalysed by acetyl-CoA acyltransferase 2: 112047648, 112047649, yip2; acetyl-CoA acyltransferase: Mtpbeta.
Step 18: 3-Oxododecanoyl-CoA <=> (S)-3-Hydroxydodecanoyl-CoA. (S)-3-Hydroxydodecanoyl-CoA + NAD+ <=> 3-Oxododecanoyl-CoA + NADH + H+ (R04741, EC 1.1.1.211, 1.1.1.35). Catalysed by 3-hydroxyacyl-CoA dehydrogenase: 3HCD, 112044079; enoyl-CoA hydratase / long-chain 3-hydroxyacyl-CoA dehydrogenase: Mtpalpha.
Step 19: (S)-3-Hydroxydodecanoyl-CoA <=> 2-trans-Dodecenoyl-CoA. (S)-3-Hydroxydodecanoyl-CoA <=> 2-trans-Dodecenoyl-CoA + H2O (R04170, EC 4.2.1.17). Catalysed by enoyl-CoA hydratase: Echs1; enoyl-CoA hydratase / long-chain 3-hydroxyacyl-CoA dehydrogenase: Mtpalpha.
Step 20: 2-trans-Dodecenoyl-CoA => Lauroyl-CoA. Lauroyl-CoA + NADP+ <=> 2-trans-Dodecenoyl-CoA + NADPH + H+ (R03856, EC 1.3.1.38). Catalysed by mitochondrial enoyl-[acyl-carrier protein] reductase / trans-2-enoyl-CoA reductase: 112053435.
Step 21: Lauroyl-CoA + Acetyl-CoA => 3-Oxotetradecanoyl-CoA. Lauroyl-CoA + Acetyl-CoA <=> CoA + 3-Oxotetradecanoyl-CoA (R03858, EC 2.3.1.16). Catalysed by acetyl-CoA acyltransferase 2: 112047648, 112047649, yip2; acetyl-CoA acyltransferase: Mtpbeta.
Step 22: 3-Oxotetradecanoyl-CoA <=> (S)-3-Hydroxytetradecanoyl-CoA. (S)-3-Hydroxytetradecanoyl-CoA + NAD+ <=> 3-Oxotetradecanoyl-CoA + NADH (R04739, EC 1.1.1.211, 1.1.1.35). Catalysed by 3-hydroxyacyl-CoA dehydrogenase: 3HCD, 112044079; enoyl-CoA hydratase / long-chain 3-hydroxyacyl-CoA dehydrogenase: Mtpalpha.
Step 23: (S)-3-Hydroxytetradecanoyl-CoA <=> trans-Tetradec-2-enoyl-CoA. (S)-3-Hydroxytetradecanoyl-CoA <=> trans-Tetradec-2-enoyl-CoA + H2O (R04740, EC 4.2.1.17). Catalysed by enoyl-CoA hydratase: Echs1; enoyl-CoA hydratase / long-chain 3-hydroxyacyl-CoA dehydrogenase: Mtpalpha.
Step 24: trans-Tetradec-2-enoyl-CoA => Tetradecanoyl-CoA. Tetradecanoyl-CoA + NADP+ <=> trans-Tetradec-2-enoyl-CoA + NADPH + H+ (R03989, EC 1.3.1.38). Catalysed by mitochondrial enoyl-[acyl-carrier protein] reductase / trans-2-enoyl-CoA reductase: 112053435.
Step 25: Tetradecanoyl-CoA + Acetyl-CoA => 3-Oxopalmitoyl-CoA. Tetradecanoyl-CoA + Acetyl-CoA <=> CoA + 3-Oxopalmitoyl-CoA (R03991, EC 2.3.1.16). Catalysed by acetyl-CoA acyltransferase 2: 112047648, 112047649, yip2; acetyl-CoA acyltransferase: Mtpbeta.
Step 26: 3-Oxopalmitoyl-CoA <=> (S)-3-Hydroxyhexadecanoyl-CoA. (S)-3-Hydroxyhexadecanoyl-CoA + NAD+ <=> 3-Oxopalmitoyl-CoA + NADH + H+ (R04737, EC 1.1.1.211, 1.1.1.35). Catalysed by 3-hydroxyacyl-CoA dehydrogenase: 3HCD, 112044079; enoyl-CoA hydratase / long-chain 3-hydroxyacyl-CoA dehydrogenase: Mtpalpha.
Step 27: (S)-3-Hydroxyhexadecanoyl-CoA <=> trans-Hexadec-2-enoyl-CoA. (S)-3-Hydroxyhexadecanoyl-CoA <=> trans-Hexadec-2-enoyl-CoA + H2O (R04738, EC 4.2.1.17). Catalysed by enoyl-CoA hydratase: Echs1; enoyl-CoA hydratase / long-chain 3-hydroxyacyl-CoA dehydrogenase: Mtpalpha.
Step 28: trans-Hexadec-2-enoyl-CoA => Palmitoyl-CoA. Palmitoyl-CoA + NADP+ <=> trans-Hexadec-2-enoyl-CoA + NADPH + H+ (R01278, EC 1.3.1.38). Catalysed by mitochondrial enoyl-[acyl-carrier protein] reductase / trans-2-enoyl-CoA reductase: 112053435.

Further reactions:
* Palmitoyl-CoA => Hexadecanoic acid. Palmitoyl-CoA + H2O <=> CoA + Hexadecanoic acid (R01274, EC 3.1.2.22). Catalysed by palmitoyl-protein thioesterase: Ppt2 (112048735), Ppt1 (112051764).
* Malonyl-CoA + Very-long-chain acyl-CoA => Very-long-chain 3-oxoacyl-CoA. Very-long-chain acyl-CoA + Malonyl-CoA <=> Very-long-chain 3-oxoacyl-CoA + CO2 + CoA (R10825, EC 2.3.1.199). Catalysed by elongation of very long chain fatty acids protein 6: Baldspot (112047325); elongation of very long chain fatty acids protein 4: 112047627; elongation of very long chain fatty acids protein 7: Elovl7 (112043722), 112043723, 112044101, 112044103, 112045745, 112045748, 112051308, 112055526.
* Very-long-chain 3-oxoacyl-CoA => Very-long-chain (3R)-3-hydroxyacyl-CoA. Very-long-chain (3R)-3-hydroxyacyl-CoA + NADP+ <=> Very-long-chain 3-oxoacyl-CoA + NADPH + H+ (R10826, EC 1.1.1.330). Catalysed by 17beta-estradiol 17-dehydrogenase / very-long-chain 3-oxoacyl-CoA reductase: spidey (112053126).
* Very-long-chain (3R)-3-hydroxyacyl-CoA => Very-long-chain trans-2,3-dehydroacyl-CoA. Very-long-chain (3R)-3-hydroxyacyl-CoA <=> Very-long-chain trans-2,3-dehydroacyl-CoA + H2O (R10827, EC 4.2.1.134). Catalysed by very-long-chain (3R)-3-hydroxyacyl-CoA dehydratase: Hacd1 (112043306), Hacd2 (112049507).
* Very-long-chain trans-2,3-dehydroacyl-CoA => Long-chain acyl-CoA. Very-long-chain acyl-CoA + NADP+ <=> Very-long-chain trans-2,3-dehydroacyl-CoA + NADPH + H+ (R10828, EC 1.3.1.93). Catalysed by very-long-chain enoyl-CoA reductase: Sc2 (112049612).

Modules complete in this genome:
* Fatty acid elongation in endoplasmic reticulum (M00415)
* Fatty acid elongation in mitochondria (M00085)
